Protein homeostasis > ubiquitin-proteasome system > membrane-associated protein degradation > inner nuclear membrane-associated protein degradation (INMAD)
Lolium perenne, MapMan bin assignment (PLAZA 5.0)

Identifier: 19.2.4.5
Parent bin: Protein homeostasis > ubiquitin-proteasome system > membrane-associated protein degradation
Child terms with annotated genes: Protein homeostasis > ubiquitin-proteasome system > membrane-associated protein degradation > inner nuclear membrane-associated protein degradation (INMAD) > substrate-to-CDC48 bridging factor (PUX3/4/5) (2)

Protein homeostasis > ubiquitin-proteasome system > membrane-associated protein degradation > inner nuclear membrane-associated protein degradation (INMAD) > substrate-to-CDC48 bridging factor (PUX3/4/5) (2):
- V3.Lp_chr2_0G16022
- V3.Lp_chr7_0.1G9836
